Organism: Magnetovibrio blakemorei. Proteins placed by automatic annotation (unreviewed entries).

Member: dTDP-4-dehydrorhamnose 3,5-epimerase (EC 5.1.3.13). Genes: BEN30_11410 (A0A1E5Q7K5)
  dTDP-4-dehydro-6-deoxy-alpha-D-glucose = dTDP-4-dehydro-beta-L-rhamnose [RHEA:16969]

Pathway: dTDP-L-rhamnose biosynthesis (carbohydrate biosynthesis) in Magnetovibrio blakemorei.
